Organism: Zostera marina
Source: ZmarinaCyc enzyme list, placed on PMN pathways by enzyme name (computationally predicted pathway/genome database)

Reactions in order:
1. 2'-deoxyadenosine + ATP => H+ + dAMP + ADP (EC 2.7.1.74, 2.7.1.76, 2.7.1.145)
   enzyme: 2'-deoxyadenosine kinase, encoded by Zosma05g11280
2. ATP + dAMP => ADP + dADP (EC 2.7.4.13, 2.7.4.11)
   no enzyme is linked to this step in the database
3. ATP + dADP => ADP + dATP (EC 2.7.4.6)
   no enzyme is linked to this step in the database
4. 2'-deoxyguanosine + ATP => H+ + dGMP + ADP (EC 2.7.1.74, 2.7.1.113, 2.7.1.145)
   enzyme: 2'-deoxyguanosine kinase, encoded by Zosma05g11280
5. ATP + dGMP <=> ADP + dGDP (EC 2.7.4.13, 2.7.4.12)
   no enzyme is linked to this step in the database
6. ATP + dGDP => ADP + dGTP (EC 2.7.4.6)
   no enzyme is linked to this step in the database

Genes (1): Zosma05g11280

This is the pathway purine deoxyribonucleosides salvage

Identifier: PWY-7224
Pathway class: Metabolic Clusters; Purine Nucleotide Salvage
Evidence in the reference record: experimental

Summary (from the reference record of this pathway):
General Background Deoxyribonucleotides are synthesised de novo at the diphosphate level through reduction of the 2’-hydroxyl group of the corresponding ribonucleotides (see adenosine deoxyribonucleotides de novo biosynthesis II and guanosine deoxyribonucleotides de novo biosynthesis II). This reduction is mediated by the key enzyme ribonucleoside-diphosphate reductase. The de novo synthesis of ribonucleotides is very expensive, and organisms have adapted to salvage potential precursors from their environment. Since nucleotides can not be imported into the cell due to the negative charge of the phosphate groups, salvage is limited to free bases and nucleosides. Salvage is very important for many types of organisms and cells. It has been shown that in quiescent or terminally differentiated mammalian cells, resting in the G0 phase, ribonucleotide reductase is not produced due to a block during transcription and the cells rely on salvage for deoxyribonucleotides for DNA repair [PMID 3044582, 1696835]. Similarly, the salvage pathway is the sole provider of deoxyribonucleotides to be used in DNA repair or mitochondrial DNA replication in G1 cells. The deoxyribonucleosides enter through the cell membrane by facilitated diffusion via a low affinity, high capacity, non-concentrative nucleoside carrier protein with a wide specificity, possessed by almost all animal cells [PMID 3048401]. The next step in the salvage pathway is the phosphorylation of the nucleosides to monophosphates. Once phosphorylation occurs, the nucleotides are trapped intracellularly due to their negative charge. About This Pathway The salvage of purine deoxynucleosides to deoxynucleotides is common, but not universal. For example, the yeast Saccharomyces cerevisiae does not have the enzymes that phosphorylate purine deoxynucleosides to deoxynucleoside monophopsphates, and thus is not able to utilize this salvage pathway. Mammalian cells contain four principal nucleoside kinase salvage enzymes, namely deoxycytidine kinase (DCK, EC 2.7.1.74), thymidine kinases 1 and 2 (TK1 and TK2, EC 2.7.1.21), and deoxyguanosine kinase (DGUOK, EC 2.7.1.113). In addition, adenosine kinase (ADK, EC 2.7.1.20) should also be considered a deoxyribonucleoside salvage enzyme, because it is can phosphorylate 2'-deoxyadenosine, although with much lower efficiency that the other enzymes [PMID 7494863]. The phosphorylation of purine deoxyribonucleosides in mammalian cells is mediated predominantly by two of these enzymes, the cytosolic deoxycytidine kinase (DCK) and the mitochondrial deoxyguanosine kinase (DGUOK). The mitochondrial deoxyguanosine kinase is responsible for phosphorylation of purine deoxyribonucleosides in the mitochondrial matrix. It phosphorylate 2'-deoxyguanosine and 2'-deoxyinosine with high affinity (Km < 25 μM) and 2'-deoxyadenosine with lower affinity (Km > 60 μM) [PMID 6295492]. Despite of its name, deoxycytidine kinase catalyzes the phosphorylation of not only 2'-deoxycytidine but also 2'-deoxyadenosine and 2'-deoxyguanosine [PMID 3030413, 7494863]. The enzyme can utilize either ATP or UTP as phosphoryl donors, and based on comparison of in vitro kinetic data of cytarabine phosphorylation by both compounds it has been suggested that UTP is the in vivo relevant donor [PMID 2021937, 1406603]. While there do not appear to exist dedicated enzymes that catalyze the phosphorylation of deoxyribonucleoside 5'-monophosphates to the diphosphate form, the enzymes that catalyze the phosphorylation of ribonucleoside monophosphates, namely adenylate kinase (EC 2.7.4.3) and guanylate kinase (EC 2.7.4.8), appear to also catalyze the reaction with the deoxynucleotides in all species studied so far [PMID 11008000]. Once the diphosphate forms are generated, they are phosphorylated to the triphosphate forms by the broad-substrate range nucleoside-diphosphate kinase (EC 2.7.4.6) [PMID 1659321, 12009894].
